A KEGG organism pathway
Organism: Neophocaena asiaeorientalis asiaeorientalis (Yangtze finless porpoise) (Eukaryotes > Animals > Mammals > Artiodactyla)
Projected from a reference pathway through KEGG orthologs, so not all of it need apply to this organism.

Interactions and regulation (reference wiring, genes placed by orthology):
* Key: -> activation, -| inhibition, => induced expression, =| repressed expression, --- binding, -+- dissociation, ..> indirect effect, -/- lost interaction, ... state change.
* AGT -> AGTR1
* AGTR1 -> GNA11/112395611 [GNAQ]
* GNA11/112395611 [GNAQ] -> PLCB2 group (PLCB2, PLCB3, PLCB1, PLCB4)
* PLCB2 group -> D-myo-Inositol 1,4,5-trisphosphate; Diacylglycerol
* PLCB2 group -| KCNK3/KCNK9 (indirect effect)
* D-myo-Inositol 1,4,5-trisphosphate -> ITPR1/ITPR2/ITPR3
* Diacylglycerol -> PRKCA group (PRKCA, PRKCB, PRKCG, PRKCE)
* PRKCA group ..> PRKD3/PRKD1/PRKD2 (phosphorylation)
* PRKD3/PRKD1/PRKD2 -> the complex of ATF1 + CREB1 group (CREB1, ATF2, ATF4, CREB3L2, CREB3L3, CREB3L4, CREB3L1, CREB3, CREB5, ATF6B) (phosphorylation)
* Calcium cation -> CALM1 group (CALM1, CALM2, CALML6, CALML4, CALM3, 112400993 [CALM], 112407558 [CALM], 112407559 [CALM])
* CALM1 group -> CAMK1D group (CAMK1D, CAMK1G, CAMK1, CAMK2A, CAMK2G, CAMK2D, CAMK2B, CAMK4)
* CAMK1D group -> the complex of ATF1 + CREB1 group (phosphorylation)
* NR4A2 => STAR
* NR4A1 => STAR
* CREB1 group => STAR
* POMC is linked to MC2R (relation type not given)
* MC2R -> 112402955 [GNAS]/112402987 [GNAS]
* 112402955 [GNAS]/112402987 [GNAS] -> ADCY1 group (ADCY1, ADCY2, ADCY3, ADCY4, ADCY5, ADCY6, ADCY7, ADCY8, ADCY9)
* ADCY1 group -> 3',5'-Cyclic AMP
* 3',5'-Cyclic AMP -> PRKACA/PRKACB
* PRKACA/PRKACB -> the complex of ATF1 + CREB1 group (phosphorylation)
* NPPA -> NPR1
* NPR1 -> 3',5'-Cyclic GMP
* 3',5'-Cyclic GMP -> PDE2A

Genes:
* 112413050: 3beta-hydroxy-Delta5-steroid dehydrogenase / steroid Delta-isomerase [K00070; EC 1.1.1.145, 5.3.3.1]
* CYP11A1 (112410931): cholesterol monooxygenase (side-chain-cleaving) [K00498; EC 1.14.15.6]
* CYP21A2 (112395389): steroid 21-monooxygenase [K00513; EC 1.14.14.16]
* 112403052: LOW QUALITY PROTEIN: sodium/potassium-transporting ATPase subunit alpha-4-like [K01539; EC 7.2.2.13]
* ATP1A2 (112403265): sodium/potassium-transporting ATPase subunit alpha-2 [K01539; EC 7.2.2.13]
* ATP1A1 (112413048): sodium/potassium-transporting ATPase subunit alpha-1 [K01539; EC 7.2.2.13]
* ATP1A3 (112415412): sodium/potassium-transporting ATPase subunit alpha-3 [K01539; EC 7.2.2.13]
* 112390379: LOW QUALITY PROTEIN: sodium/potassium-transporting ATPase subunit beta-3-like [K01540]
* ATP1B4 (112395067): protein ATP1B4 isoform X1 [K01540]
* ATP1B1 (112398037): sodium/potassium-transporting ATPase subunit beta-1 [K01540]
* ATP1B2 (112401933): sodium/potassium-transporting ATPase subunit beta-2 isoform X1 [K01540]
* ATP1B3 (112415895): sodium/potassium-transporting ATPase subunit beta-3 [K01540]
* CALM1 (112393864): calmodulin-1 [K02183]
* 112400993: calmodulin-like [K02183]
* CALM2 (112405194): calmodulin-2 [K02183]
* 112407558: calmodulin-like [K02183]
* 112407559: calmodulin-like protein 3 [K02183]
* CALML6 (112409928): calmodulin-like protein 6 isoform X1 [K02183]
* CALML4 (112410874): calmodulin-like protein 4 isoform X1 [K02183]
* CALM3 (112415452): calmodulin-3 [K02183]
* PRKCA (112410312): protein kinase C alpha type [K02677; EC 2.7.11.13]
* AGTR1 (112415934): type-1 angiotensin II receptor [K04166]
* MC2R (112412298): adrenocorticotropic hormone receptor [K04200]
* PRKACA (112414741): cAMP-dependent protein kinase catalytic subunit alpha [K04345; EC 2.7.11.11]
* PRKACB (112415075): cAMP-dependent protein kinase catalytic subunit beta isoform X1 [K04345; EC 2.7.11.11]
* ATF4 (112394733): cyclic AMP-dependent transcription factor ATF-4 [K04374]
* ATF2 (112391502): cyclic AMP-dependent transcription factor ATF-2 isoform X1 [K04450]
* NR4A1 (112394274): nuclear receptor subfamily 4 group A member 1 [K04465]
* CAMK2A (112391103): calcium/calmodulin-dependent protein kinase type II subunit alpha [K04515; EC 2.7.11.17]
* CAMK2G (112396793): calcium/calmodulin-dependent protein kinase type II subunit gamma isoform X1 [K04515; EC 2.7.11.17]
* CAMK2D (112400110): calcium/calmodulin-dependent protein kinase type II subunit delta [K04515; EC 2.7.11.17]
* CAMK2B (112401050): calcium/calmodulin-dependent protein kinase type II subunit beta [K04515; EC 2.7.11.17]
* 112402955: guanine nucleotide-binding protein G(s) subunit alpha isoforms XLas-like [K04632]
* 112402987: neuroendocrine secretory protein 55-like [K04632]
* 112395611: guanine nucleotide-binding protein G(q) subunit alpha [K04634]
* GNA11 (112396330): guanine nucleotide-binding protein subunit alpha-11 [K04635]
* CACNA1C (112391637): voltage-dependent L-type calcium channel subunit alpha-1C isoform X1 [K04850]
* CACNA1D (112400535): voltage-dependent L-type calcium channel subunit alpha-1D isoform X1 [K04851]
* CACNA1F (112399841): voltage-dependent L-type calcium channel subunit alpha-1F [K04853]
* CACNA1G (112398916): voltage-dependent calcium channel T type alpha-1G [K04854]
* CACNA1H (112409448): voltage-dependent calcium channel T type alpha-1H [K04855]
* CACNA1I (112394623): voltage-dependent calcium channel T type alpha-1I [K04856]
* CACNA1S (112402631): voltage-dependent L-type calcium channel subunit alpha-1S [K04857]
* KCNK3 (112412763): potassium channel subfamily K member 3 [K04914]
* KCNK9 (112397184): potassium channel subfamily K member 9 [K04919]
* ITPR1 (112400978): inositol 1,4,5-trisphosphate receptor type 1 isoform X1 [K04958]
* ITPR2 (112391770): inositol 1,4,5-trisphosphate receptor type 2 isoform X1 [K04959]
* ITPR3 (112414026): inositol 1,4,5-trisphosphate receptor type 3 [K04960]
* KCNJ5 (112396859): potassium inwardly-rectifying channel subfamily J member 5 [K04999]
* POMC (112412792): proopiomelanocortin [K05228]
* ATP2B2 (112396457): P-type Ca2+ transporter type 2B [K05850; EC 7.2.2.10]
* ATP2B4 (112403581): P-type Ca2+ transporter type 2B [K05850; EC 7.2.2.10]
* ATP2B1 (112405850): P-type Ca2+ transporter type 2B [K05850; EC 7.2.2.10]
* ATP2B3 (112406832): P-type Ca2+ transporter type 2B [K05850; EC 7.2.2.10]
* PLCB2 (112391181): 1-phosphatidylinositol 4,5-bisphosphate phosphodiesterase beta-2 isoform X1 [K05858; EC 3.1.4.11]
* PLCB3 (112402291): 1-phosphatidylinositol 4,5-bisphosphate phosphodiesterase beta-3 [K05858; EC 3.1.4.11]
* PLCB1 (112412530): 1-phosphatidylinositol 4,5-bisphosphate phosphodiesterase beta-1 [K05858; EC 3.1.4.11]
* PLCB4 (112412538): 1-phosphatidylinositol 4,5-bisphosphate phosphodiesterase beta-4 [K05858; EC 3.1.4.11]
* CAMK4 (112398652): calcium\/calmodulin-dependent protein kinase type IV isoform X1 [K05869; EC 2.7.11.17]
* CREB1 (112395221): cyclic AMP-responsive element-binding protein 1 isoform X1 [K05870]
* PRKD3 (112405233): serine/threonine-protein kinase D3 isoform X1 [K06070; EC 2.7.11.13]
* PRKD1 (112406225): serine/threonine-protein kinase D1 isoform X1 [K06070; EC 2.7.11.13]
* PRKD2 (112415328): LOW QUALITY PROTEIN: serine/threonine-protein kinase D2 [K06070; EC 2.7.11.13]
* LIPE (112415393): hormone-sensitive lipase isoform X1 [K07188; EC 3.1.1.79]
* ADCY1 (112400149): adenylate cyclase type 1 [K08041; EC 4.6.1.1]
* ADCY2 (112404518): adenylate cyclase type 2 [K08042; EC 4.6.1.1]
* ADCY3 (112412774): adenylate cyclase type 3 isoform X1 [K08043; EC 4.6.1.1]
* ADCY4 (112405010): adenylate cyclase type 4 isoform X1 [K08044; EC 4.6.1.1]
* ADCY5 (112407274): LOW QUALITY PROTEIN: adenylate cyclase type 5 [K08045; EC 4.6.1.1]
* ADCY6 (112394265): adenylate cyclase type 6 [K08046; EC 4.6.1.1]
* ADCY7 (112401228): adenylate cyclase type 7 isoform X1 [K08047; EC 4.6.1.1]
* ADCY8 (112397114): adenylate cyclase type 8 [K08048; EC 4.6.1.1]
* ADCY9 (112409457): adenylate cyclase type 9 [K08049; EC 4.6.1.1]
* NR4A2 (112393645): nuclear receptor subfamily 4 group A member 2 [K08558]
* CAMK1D (112392439): calcium\/calmodulin-dependent protein kinase type 1D [K08794; EC 2.7.11.17]
* CAMK1G (112403524): calcium\/calmodulin-dependent protein kinase type 1G [K08794; EC 2.7.11.17]
* CAMK1 (112412888): calcium\/calmodulin-dependent protein kinase type 1 isoform X1 [K08794; EC 2.7.11.17]
* CREB5 (112406282): cyclic AMP-responsive element-binding protein 5 [K09047]
* CREB3L2 (112397455): cyclic AMP-responsive element-binding protein 3-like protein 2 [K09048]
* CREB3L3 (112400124): cyclic AMP-responsive element-binding protein 3-like protein 3 [K09048]
* CREB3L4 (112401787): cyclic AMP-responsive element-binding protein 3-like protein 4 isoform X1 [K09048]
* CREB3L1 (112402296): cyclic AMP-responsive element-binding protein 3-like protein 1 [K09048]
* CREB3 (112411704): cyclic AMP-responsive element-binding protein 3 [K09048]
* ATF6B (112395436): cyclic AMP-dependent transcription factor ATF-6 beta [K09049]
* ATF1 (112394137): cyclic AMP-dependent transcription factor ATF-1 isoform X1 [K09053]
* AGT (112413621): angiotensinogen [K09821]
* NPR1 (112401745): atrial natriuretic peptide receptor 1 isoform X1 [K12323; EC 4.6.1.2]
* NPPA (112402761): natriuretic peptide A [K12334]
* LDLR (112400246): low-density lipoprotein receptor [K12473]
* DAGLB (112399888): sn1-specific diacylglycerol lipase [K13806; EC 3.1.1.116]
* DAGLA (112402497): sn1-specific diacylglycerol lipase [K13806; EC 3.1.1.116]
* SCARB1 (112408838): scavenger receptor class B member 1 isoform X1 [K13885]
* ORAI1 (112408750): calcium release-activated calcium channel protein 1 [K16056]
* STAR (112413142): steroidogenic acute regulatory protein, mitochondrial [K16931]
* PRKCE (112405267): protein kinase C epsilon type isoform X1 [K18050; EC 2.7.11.13]
* PDE2A (112405059): cGMP-dependent 3',5'-cyclic phosphodiesterase isoform X1 [K18283; EC 3.1.4.17]
* PRKCB (112399411): protein kinase C beta type isoform X1 [K19662; EC 2.7.11.13]
* PRKCG (112397907): protein kinase C gamma type [K19663; EC 2.7.11.13]

Name of this pathway: Aldosterone synthesis and secretion - Neophocaena asiaeorientalis asiaeorientalis (Yangtze finless porpoise)
KEGG pathway nasi04925
Class: Organismal Systems > Endocrine system
